# RNA degradation - Candidatus Pantoea soli
KEGG pathway pdis03018
Organism: Candidatus Pantoea soli (Prokaryotes > Bacteria > Enterobacteria > Pantoea)
Derived from the reference map by orthology, which does not show that the pathway is active here.
Class: Genetic Information Processing > Folding, sorting and degradation

The correct processing, quality control and turnover of cellular RNA molecules are critical to many aspects in the expression of genetic information. In eukaryotes, two major pathways of mRNA decay exist and both pathways are initiated by poly(A) shortening of the mRNA. In the 5' to 3' pathway, this is followed by decapping which then permits the 5' to 3' exonucleolytic degradation of transcripts. In the 3' to 5' pathway, the exosome, a large multisubunit complex, plays a key role. The exosome exists in archaeal cells, too. In bacteria, endoribonuclease E, a key enzyme involved in RNA decay and processing, organizes a protein complex called degradosome. RNase E or R interacts with the phosphate-dependent exoribonuclease polynucleotide phosphorylase, DEAD-box helicases, and additional factors in the RNA-degrading complex.

Genes
D8B20_13840: RNA pyrophosphohydrolase [K08311; EC 3.6.1.-]
D8B20_06890: ribonuclease E [K08300; EC 3.1.26.12]
rhlB (D8B20_00565): ATP-dependent RNA helicase RhlB [K03732; EC 5.6.2.7]
D8B20_13615: phosphopyruvate hydratase [K01689; EC 4.2.1.11]
D8B20_21145: phosphopyruvate hydratase [K01689; EC 4.2.1.11]
pnp (D8B20_02220): polyribonucleotide nucleotidyltransferase [K00962; EC 2.7.7.8]
rhlE (D8B20_05645): ATP-dependent RNA helicase RhlE [K11927; EC 5.6.2.7]
D8B20_15320: ribonuclease R [K12573; EC 3.1.13.1]
D8B20_02235: DEAD/DEAH family ATP-dependent RNA helicase [K05592; EC 5.6.2.7]
recQ (D8B20_00745): ATP-dependent DNA helicase RecQ [K03654; EC 5.6.2.4]
rho (D8B20_00575): transcription termination factor Rho [K03628]
D8B20_08200: permease [K00850; EC 2.7.1.11]
pfkA (D8B20_16865): 6-phosphofructokinase [K00850; EC 2.7.1.11]
dnaK (D8B20_03060): molecular chaperone DnaK [K04043]
groL (D8B20_01855): chaperonin GroEL [K04077; EC 5.6.1.7]
D8B20_15355: RNA chaperone Hfq [K03666]
ppk1 (D8B20_12610): polyphosphate kinase 1 [K00937; EC 2.7.4.1]
ppk2 (D8B20_05660): polyphosphate kinase 2 [K22468; EC 2.7.4.34]
D8B20_03520: polynucleotide adenylyltransferase [K00970; EC 2.7.7.19]
